Organism: Rubellimicrobium thermophilum DSM 16684. Proteins placed by automatic annotation (unreviewed entries).

Other members. Genes: ruthe_03325 (S9QLP6)

Pathway: acetoin degradation (ketone degradation) in Rubellimicrobium thermophilum DSM 16684.
